MapMan bin: Vesicle trafficking > post-Golgi trafficking > clathrin coated vesicle (CCV) machinery > CCV accessory factor activities
Species: Zea mays
Database: MapMan bin assignment (PLAZA 5.0)
Identifier: 22.3.1.8
Parent bin: Vesicle trafficking > post-Golgi trafficking > clathrin coated vesicle (CCV) machinery
Child terms with annotated genes: Vesicle trafficking > post-Golgi trafficking > clathrin coated vesicle (CCV) machinery > CCV accessory factor activities > adaptor protein (ECA1/2) (4); Vesicle trafficking > post-Golgi trafficking > clathrin coated vesicle (CCV) machinery > CCV accessory factor activities > regulatory protein (MTV1) (3); Vesicle trafficking > post-Golgi trafficking > clathrin coated vesicle (CCV) machinery > CCV accessory factor activities > clathrin uncoating protein (AUL) (13); Vesicle trafficking > post-Golgi trafficking > clathrin coated vesicle (CCV) machinery > CCV accessory factor activities > clathrin assembly protein (PICALM9) (2)

Vesicle trafficking > post-Golgi trafficking > clathrin coated vesicle (CCV) machinery > CCV accessory factor activities > adaptor protein (ECA1/2) (4):
- LOC100217151 (uncharacterized LOC100217151)
- LOC100276465 (Putative clathrin assembly protein)
- LOC100279280 (uncharacterized LOC100279280)
- LOC100284669 (clathrin assembly protein)

Vesicle trafficking > post-Golgi trafficking > clathrin coated vesicle (CCV) machinery > CCV accessory factor activities > regulatory protein (MTV1) (3):
LOC100277859, LOC103649541, Zm00001eb248030

Vesicle trafficking > post-Golgi trafficking > clathrin coated vesicle (CCV) machinery > CCV accessory factor activities > clathrin uncoating protein (AUL) (13):
- LOC100278637 (J domain-containing protein required for chloroplast accumulation response 1)
- LOC100279927 (uncharacterized LOC100279927)
- LOC103630775 (auxin-like 1 protein)
- LOC103640949 (auxilin-related protein 1)
- LOC103650566 (auxilin-related protein 1)
- LOC103651457 (uncharacterized LOC103651457)
- LOC109942158 (UDP-glycosyltransferase TURAN-like)
- Zm00001eb028260
- Zm00001eb047040
- Zm00001eb049390
- Zm00001eb117490
- Zm00001eb180660
- Zm00001eb421280

Vesicle trafficking > post-Golgi trafficking > clathrin coated vesicle (CCV) machinery > CCV accessory factor activities > clathrin assembly protein (PICALM9) (2):
- LOC100284872 (clathrin assembly protein)
- LOC100284974 (clathrin assembly protein)
